Pathway: Base excision repair - Burkholderia thailandensis E254
KEGG pathway bthe03410
Organism: Burkholderia thailandensis E254 (Prokaryotes > Bacteria > Betaproteobacteria > Burkholderia)
Derived from the reference map by orthology, which does not show that the pathway is active here.
Class: Genetic Information Processing > Replication and repair

Genes
- nth (BTN_1979): endonuclease III [K10773; EC 3.2.2.-, 4.2.99.18]
- ung (BTN_614): uracil-DNA glycosylase [K03648; EC 3.2.2.27]
- mutY (BTN_1492): A/G-specific adenine glycosylase [K03575; EC 3.2.2.31]
- mutM (BTN_1491): formamidopyrimidine-DNA glycosylase [K10563; EC 3.2.2.23, 4.2.99.18]
- BTN_1139: alkA N-terminal domain protein [K01247; EC 3.2.2.21]
- BTN_3141: hhH-GPD superbase excision DNA repair family protein [K01247; EC 3.2.2.21]
- BTN_885: methyladenine glycosylase family protein [K01246; EC 3.2.2.20]
- BTN_3080: uracil-DNA glycosylase, 4 family protein [K21929; EC 3.2.2.27]
- xth (BTN_1169): exodeoxyribonuclease III [K01142; EC 3.1.11.2]
- xth (BTN_3217): exodeoxyribonuclease III [K01142; EC 3.1.11.2]
- polA (BTN_5387): DNA polymerase I [K02335; EC 2.7.7.7]
- recJ (BTN_3179): single-stranded-DNA-specific exonuclease RecJ [K07462; EC 3.1.-.-]
- ligA (BTN_3061): DNA ligase, NAD-dependent [K01972; EC 6.5.1.2]
